Pathway: Arginine and proline metabolism - Bibersteinia trehalosi USDA-ARS-USMARC-189
KEGG pathway btrh00330
Organism: Bibersteinia trehalosi USDA-ARS-USMARC-189 (Prokaryotes > Bacteria > other Gammaproteobacteria > Bibersteinia)
Genes are placed on KEGG's reference pathway by orthology. The organism may not use every step.
Class: Metabolism > Amino acid metabolism

Proline biosynthesis, glutamate => proline (module M00015, complete in this genome):
Step 1: L-Glutamate => L-Glutamyl 5-phosphate. ATP + L-Glutamate <=> ADP + L-Glutamyl 5-phosphate (R00239, EC 2.7.2.11). Catalysed by glutamate 5-kinase: F543_11860.
Step 2: L-Glutamyl 5-phosphate => L-Glutamate 5-semialdehyde. L-Glutamate 5-semialdehyde + Orthophosphate + NADP+ <=> L-Glutamyl 5-phosphate + NADPH + H+ (R03313, EC 1.2.1.41). Catalysed by glutamate-5-semialdehyde dehydrogenase: F543_21010.
Step 3: L-Glutamate 5-semialdehyde <=> (S)-1-Pyrroline-5-carboxylate. L-Glutamate 5-semialdehyde <=> (S)-1-Pyrroline-5-carboxylate + H2O (R03314). Non-enzymatic.
Step 4: (S)-1-Pyrroline-5-carboxylate <=> L-Proline. L-Proline + NADP+ <=> (S)-1-Pyrroline-5-carboxylate + NADPH + H+ (R01251, EC 1.5.1.2). Catalysed by pyrroline-5-carboxylate reductase: F543_11280.

Proline degradation, proline => glutamate (module M00970, complete in this genome):
Step 1: L-Proline => (S)-1-Pyrroline-5-carboxylate. L-Proline + Quinone <=> (S)-1-Pyrroline-5-carboxylate + Hydroquinone (R01253, EC 1.5.5.2). Catalysed by RHH-type transcriptional regulator, proline utilization regulon repressor / proline dehydrogenase / delta 1-pyrroline-5-carboxylate dehydrogenase: F543_23330.
Step 2: (S)-1-Pyrroline-5-carboxylate <=> L-Glutamate 5-semialdehyde. L-Glutamate 5-semialdehyde <=> (S)-1-Pyrroline-5-carboxylate + H2O (R03314). Non-enzymatic.
Step 3: L-Glutamate 5-semialdehyde => L-Glutamate. L-Glutamate 5-semialdehyde + NADP+ + H2O <=> L-Glutamate + NADPH + H+ (R13148, EC 1.2.1.88). Catalysed by RHH-type transcriptional regulator, proline utilization regulon repressor / proline dehydrogenase / delta 1-pyrroline-5-carboxylate dehydrogenase: F543_23330.

Further reactions:
- gamma-L-Glutamylputrescine => gamma-Glutamyl-gamma-aminobutyraldehyde. gamma-L-Glutamylputrescine + H2O + Oxygen <=> gamma-Glutamyl-gamma-aminobutyraldehyde + Ammonia + Hydrogen peroxide (R07415, EC 1.4.3.-). Catalysed by gamma-glutamylputrescine oxidase: F543_4650.
- (S)-1-Pyrroline-5-carboxylate <=> L-Proline. L-Proline + NAD+ <=> (S)-1-Pyrroline-5-carboxylate + NADH + H+ (R01248, EC 1.5.1.2). Catalysed by pyrroline-5-carboxylate reductase: F543_11280.
- L-Glutamate 5-semialdehyde => L-Glutamate. L-Glutamate 5-semialdehyde + NAD+ + H2O <=> L-Glutamate + NADH + H+ (R00245, EC 1.2.1.88). Catalysed by RHH-type transcriptional regulator, proline utilization regulon repressor / proline dehydrogenase / delta 1-pyrroline-5-carboxylate dehydrogenase: F543_23330.
- (S)-1-Pyrroline-5-carboxylate => L-Glutamate. (S)-1-Pyrroline-5-carboxylate + NAD+ + 2 H2O <=> L-Glutamate + NADH + H+ (R00707, EC 1.2.1.88). Catalysed by RHH-type transcriptional regulator, proline utilization regulon repressor / proline dehydrogenase / delta 1-pyrroline-5-carboxylate dehydrogenase: F543_23330.
- L-1-Pyrroline-3-hydroxy-5-carboxylate => Hydroxyproline. Hydroxyproline + NAD+ <=> L-1-Pyrroline-3-hydroxy-5-carboxylate + NADH + H+ (R03291, EC 1.5.1.2). Catalysed by pyrroline-5-carboxylate reductase: F543_11280.
- L-1-Pyrroline-3-hydroxy-5-carboxylate => Hydroxyproline. Hydroxyproline + NADP+ <=> L-1-Pyrroline-3-hydroxy-5-carboxylate + NADPH + H+ (R03293, EC 1.5.1.2). Catalysed by pyrroline-5-carboxylate reductase: F543_11280.
- L-4-Hydroxyglutamate semialdehyde => L-erythro-4-Hydroxyglutamate. L-erythro-4-Hydroxyglutamate + NADH + H+ <=> L-4-Hydroxyglutamate semialdehyde + NAD+ + H2O (R05051, EC 1.2.1.88). Catalysed by RHH-type transcriptional regulator, proline utilization regulon repressor / proline dehydrogenase / delta 1-pyrroline-5-carboxylate dehydrogenase: F543_23330.
- L-erythro-4-Hydroxyglutamate => (4R)-4-Hydroxy-2-oxoglutarate. L-erythro-4-Hydroxyglutamate + 2-Oxoglutarate <=> (4R)-4-Hydroxy-2-oxoglutarate + L-Glutamate (R05052, EC 2.6.1.1). Catalysed by aspartate aminotransferase: F543_10920.
- L-1-Pyrroline-3-hydroxy-5-carboxylate => L-erythro-4-Hydroxyglutamate. L-1-Pyrroline-3-hydroxy-5-carboxylate + NAD+ + 2 H2O <=> L-erythro-4-Hydroxyglutamate + NADH + H+ (R04444, EC 1.2.1.88). Catalysed by RHH-type transcriptional regulator, proline utilization regulon repressor / proline dehydrogenase / delta 1-pyrroline-5-carboxylate dehydrogenase: F543_23330.
- L-1-Pyrroline-3-hydroxy-5-carboxylate => L-erythro-4-Hydroxyglutamate. L-1-Pyrroline-3-hydroxy-5-carboxylate + NADP+ + 2 H2O <=> L-erythro-4-Hydroxyglutamate + NADPH + H+ (R04445, EC 1.2.1.88). Catalysed by RHH-type transcriptional regulator, proline utilization regulon repressor / proline dehydrogenase / delta 1-pyrroline-5-carboxylate dehydrogenase: F543_23330.

Modules complete in this genome:
- Proline biosynthesis, glutamate => proline (M00015)
- Proline degradation, proline => glutamate (M00970)
